AGORA2 Lactobacillus zeae DSM 20178 KCTC 3804: Respiration
Organism: Lactobacillus zeae DSM 20178 KCTC 3804
7 reactions and 14 genes.
Reactions are grouped by the subsystem they have in other AGORA2 strains.

reaction | equation | compartment | EC | gene rule | PMID
ATP synthase (four protons for one ATP) | ADP [cytoplasm] + 4 H+ [extracellular] + phosphate [cytoplasm] -> ATP [cytoplasm] + H2O [cytoplasm] + 3 H+ [cytoplasm] | several | 3.6.3.14 | unknown gene and FD51_RS06715 and FD51_RS06725 and FD51_RS06710 and unknown gene and FD51_RS06720 and unknown gene and FD51_RS06705 and unknown gene | -
cytochrome oxidase bd (ubiquinol-8: 2 protons) | 2 H+ [cytoplasm] + 0.5 O2 [cytoplasm] + Ubiquinol-8 [cytoplasm] -> H2O [cytoplasm] + 2 H+ [extracellular] + Ubiquinone-8 [cytoplasm] | several | 1.10.3.14 | ((FD51_RS03170 or FD51_RS08830) and (FD51_RS03175 or FD51_RS08835)) or (unknown gene and (FD51_RS08845 or FD51_RS00410 or FD51_RS08270) and FD51_RS08840 and unknown genes | -
hydrogenase (ubiquinone-8: 2 protons) | Hydrogen [cytoplasm] + 2 H+ [cytoplasm] + Ubiquinone-8 [cytoplasm] -> 2 H+ [extracellular] + Ubiquinol-8 [cytoplasm] | several | 1.12.99.6 | unknown genes and (FD51_RS03170 or FD51_RS08830) and unknown genes | -
NADH dehydrogenase (ubiquinone-8 ) | H+ + NADH + Ubiquinone-8 -> NAD+ + Ubiquinol-8 | cytoplasm | 1.6.5.3 | FD51_RS03550 | -
NADH dehydrogenase (demethylmenaquinone-8 & 0 protons) | 2-Demethylmenaquinone 8 + H+ + NADH -> 2-Demethylmenaquinol 8 + NAD+ | cytoplasm | 1.6.5.3 | FD51_RS03550 | -
cytochrome oxidase bd (menaquinol-8: 2 protons) | 2 H+ [cytoplasm] + Menaquinol 8 [cytoplasm] + 0.5 O2 [cytoplasm] -> H2O [cytoplasm] + 2 H+ [extracellular] + Menaquinone 8 [cytoplasm] | several | 1.10.3.12 | FD51_RS08830 or FD51_RS03170 or FD51_RS08835 or FD51_RS03175 | -
NADH dehydrogenase (menaquinone-8 & 0 protons) | H+ + Menaquinone 8 + NADH -> Menaquinol 8 + NAD+ | cytoplasm | 1.6.5.3 | FD51_RS03550 | -